A KEGG organism pathway
Organism: Romboutsia hominis (Prokaryotes > Bacteria > Clostridia > Romboutsia)
Derived from the reference map by orthology, which does not show that the pathway is active here.
Only part of this genome's gene assignments is listed here.

## Reaction sequence 1 (genes listed for only part of it)
1) L-Histidine => Urocanate. L-Histidine <=> Urocanate + Ammonia (R01168, EC 4.3.1.3). Catalysed by histidine ammonia-lyase: FRIFI_0456.
2) Urocanate => 4-Imidazolone-5-propanoate. 4-Imidazolone-5-propanoate <=> Urocanate + H2O (R02914, EC 4.2.1.49). Catalysed by urocanate hydratase: FRIFI_0457.
3) 4-Imidazolone-5-propanoate => N-Formimino-L-glutamate. 4-Imidazolone-5-propanoate + H2O <=> N-Formimino-L-glutamate (R02288, EC 3.5.2.7). Catalysed by imidazolonepropionase: FRIFI_0459.
4) N-Formimino-L-glutamate => N-Formyl-L-glutamate. Reaction R02286.
5) N-Formyl-L-glutamate => L-Glutamate. Reaction R00525.
- Alternative to steps 4-5: N-Formimino-L-glutamate <=> L-Glutamate. 5-Formiminotetrahydrofolate + L-Glutamate <=> Tetrahydrofolate + N-Formimino-L-glutamate (R02287, EC 2.1.2.5). Catalysed by glutamate formiminotransferase / 5-formyltetrahydrofolate cyclo-ligase: FRIFI_0458.

## Further reactions
- L-Histidinol phosphate => L-Histidinol. L-Histidinol phosphate + H2O <=> L-Histidinol + Orthophosphate (R03013, EC 3.1.3.15). Catalysed by histidinol-phosphatase (PHP family): FRIFI_0467.
- Imidazole-4-acetaldehyde => Imidazole-4-acetate. Imidazole-4-acetaldehyde + NAD+ + H2O <=> Imidazole-4-acetate + NADH + H+ (R04065, EC 1.2.1.3). Catalysed by aldehyde dehydrogenase (NAD+): FRIFI_1453.
- L-Histidine => Histamine. L-Histidine <=> Histamine + CO2 (R01167, EC 4.1.1.22). Catalysed by histidine decarboxylase: FRIFI_2669.

Name of this pathway: Histidine metabolism - Romboutsia hominis
KEGG pathway rhom00340
Class: Metabolism > Amino acid metabolism

## Modules complete in this genome
- Histidine degradation, histidine => N-formiminoglutamate => glutamate (M00045)
